Pathway: GnRH signaling pathway - Antrostomus carolinensis (chuck-will's-widow)
KEGG pathway acar04912
Organism: Antrostomus carolinensis (chuck-will's-widow) (Eukaryotes > Animals > Birds > other Neoaves)
The steps and any description are KEGG's general ones. This genome's genes are matched to them by orthology.
Only part of this genome's gene assignments is listed here.
Class: Organismal Systems > Endocrine system

[Interactions and regulation (reference wiring, genes placed by orthology)]
* GNRH1 activates GNRHR.
* GNRHR activates GNAS and 104531373 [GNAQ]/104518533 [GNA11].
* GNAS activates ADCY3 group (ADCY3, ADCY5, ADCY7, ADCY8).
* ADCY3 group is linked to 104525348 [PKA] via 3',5'-Cyclic AMP.
* 104525348 [PKA] activates ATF4 by phosphorylation.
* 104531373 [GNAQ]/104518533 [GNA11] activates PLCB1/PLCB4/PLCB2.
* PLCB1/PLCB4/PLCB2 is linked to ITPR3/104523042 [ITPR1] via D-myo-Inositol 1,4,5-trisphosphate.
* PLCB1/PLCB4/PLCB2 is linked to PRKCD/104530578 [PRKCA]/104526692 [PRKCB] via Diacylglycerol.
* ITPR3/104523042 [ITPR1] is linked to CALML4 group (CALML4, CALM2, 104519836 [CALM], 104529106 [CALM]) via Calcium cation.
* CALML4 group activates 104526932 [CAMK2].
* PRKCD/104530578 [PRKCA]/104526692 [PRKCB] acts indirectly on MAP3K1 group (MAP3K1, MAP3K2, MAP3K3, MAP3K4, 104518697 [MAP3K3]), MAPK7, 104523616 [PLA2G4]/104523617 [PLA2G4], PLD1, SRC and PTK2B.
* PRKCD/104530578 [PRKCA]/104526692 [PRKCB] activates RAF1 by phosphorylation.
* MAP3K1 group activates MAP2K3/104532186 [MAP2K6] by phosphorylation.
* MAP2K3/104532186 [MAP2K6] activates 104519375 [P38] group (104519375 [P38], 104520595 [P38], 104523137 [P38], 104528537 [P38]) by phosphorylation.
* SRC acts indirectly on CDC42.
* SRC activates EGFR by phosphorylation.
* SRC indirectly activates 104523735 [KRAS]/104531552 [NRAS].
* CDC42 acts indirectly on MAP3K1.
* EGFR activates GRB2.
* GRB2 activates SOS2.
* SOS2 activates 104523735 [KRAS]/104531552 [NRAS].
* 104523735 [KRAS]/104531552 [NRAS] activates RAF1.
* RAF1 activates MAP2K2/104522175 [MAP2K1] by phosphorylation.
* MAP2K2/104522175 [MAP2K1] activates MAPK1 by phosphorylation.
* MAPK1 activates 104520299 [EGR1] by phosphorylation.
* MMP2 activates HBEGF.
* HBEGF activates EGFR.
* MAPK9/MAPK8/104530925 [JNK] activates JUN by phosphorylation.

[Genes]
* PLD1 (104526435): phospholipase D1/2 [K01115; EC 3.1.4.4]
* MMP2 (104531227): matrix metalloproteinase-2 (gelatinase A) [K01398; EC 3.4.24.24]
* CALML4 (104518104): calmodulin-like protein 4 [K02183]
* 104519836: calmodulin isoform X1 [K02183]
* 104529106: calmodulin, striated muscle [K02183]
* CALM2 (104531079): calmodulin-2 [K02183]
* 104530578: protein kinase C alpha type [K02677; EC 2.7.11.13]
* SOS2 (104524552): son of sevenless homolog 2 [K03099]
* GNRHR (104519484): gonadotropin-releasing hormone receptor [K04280]
* 104525348: cAMP-dependent protein kinase catalytic subunit beta isoform X1 [K04345; EC 2.7.11.11]
* EGFR (104524553): epidermal growth factor receptor isoform X1 [K04361; EC 2.7.10.1]
* GRB2 (104519946): growth factor receptor-bound protein 2 [K04364]
* RAF1 (104527077): RAF proto-oncogene serine/threonine-protein kinase isoform X1 [K04366; EC 2.7.11.1]
* 104522175: dual specificity mitogen-activated protein kinase kinase 1 [K04368; EC 2.7.12.2]
* MAP2K2 (104518296): mitogen-activated protein kinase kinase 2 [K04369; EC 2.7.12.2]
* MAPK1 (104519041): mitogen-activated protein kinase 1 [K04371; EC 2.7.11.24]
* ATF4 (104527699): cyclic AMP-dependent transcription factor ATF-4 [K04374]
* CDC42 (104522961): cell division control protein 42 homolog [K04393]
* MAP3K1 (104526017): mitogen-activated protein kinase kinase kinase 1 [K04416; EC 2.7.11.25]
* MAP3K2 (104519825): mitogen-activated protein kinase kinase kinase 2 [K04420; EC 2.7.11.25]
* 104518697: mitogen-activated protein kinase kinase kinase 3 [K04421; EC 2.7.11.25]
* MAP3K3 (104525494): mitogen-activated protein kinase kinase kinase 3 [K04421; EC 2.7.11.25]
* MAP3K4 (104525390): mitogen-activated protein kinase kinase kinase 4 [K04428; EC 2.7.11.25]
* MAP2K3 (104522657): mitogen-activated protein kinase kinase 3 [K04432; EC 2.7.12.2]
* 104532186: mitogen-activated protein kinase kinase 6 [K04433; EC 2.7.12.2]
* MAPK9 (104520979): mitogen-activated protein kinase 9 isoform X2 [K04440; EC 2.7.11.24]
* MAPK8 (104527571): mitogen-activated protein kinase 8 isoform X1 [K04440; EC 2.7.11.24]
* 104530925: mitogen-activated protein kinase 10 [K04440; EC 2.7.11.24]
* 104519375: mitogen-activated protein kinase 11 [K04441; EC 2.7.11.24]
* 104520595: mitogen-activated protein kinase 12 [K04441; EC 2.7.11.24]
* 104523137: mitogen-activated protein kinase 13 [K04441; EC 2.7.11.24]
* 104528537: mitogen-activated protein kinase 14 [K04441; EC 2.7.11.24]
* JUN (104520248): transcription factor AP-1 [K04448]
* MAPK7 (104529765): mitogen-activated protein kinase 7 [K04464; EC 2.7.11.24]
* 104526932: calcium/calmodulin-dependent protein kinase (CaM kinase) II [K04515; EC 2.7.11.17]
* GNAS (104523372): guanine nucleotide-binding protein G(s) subunit alpha [K04632]
* 104531373: guanine nucleotide-binding protein G(q) subunit alpha-like [K04634]
* 104518533: guanine nucleotide-binding protein subunit alpha-11 [K04635]
* CACNA1D (104521460): voltage-dependent calcium channel L type alpha-1D [K04851]
* 104520524: voltage-dependent calcium channel L type alpha-1S [K04857]
* 104523042: LOW QUALITY PROTEIN: inositol 1,4,5-trisphosphate receptor type 1-like [K04958]
* ITPR3 (104532633): inositol 1,4,5-trisphosphate receptor type 3 [K04960]
* FSHB (104527175): follitropin subunit beta [K05250]
* GNRH1 (104529410): gonadotropin-releasing hormone [K05252]
* SRC (104527841): proto-oncogene tyrosine-protein kinase Src [K05704; EC 2.7.10.2]
* PLCB1 (104522544): phosphatidylinositol phospholipase C, beta [K05858; EC 3.1.4.11]
* PLCB4 (104527135): phosphatidylinositol phospholipase C, beta [K05858; EC 3.1.4.11]
* PLCB2 (104528159): phosphatidylinositol phospholipase C, beta [K05858; EC 3.1.4.11]
* PTK2B (104518097): focal adhesion kinase 2 [K05871; EC 2.7.10.2]
* PRKCD (104520783): protein kinase C delta type [K06068; EC 2.7.11.13]
* 104523735: GTPase KRas [K07827]
* 104531552: GTPase NRas [K07828]
* ADCY3 (104522049): adenylate cyclase 3 [K08043; EC 4.6.1.1]
* ADCY5 (104526233): adenylate cyclase 5 [K08045; EC 4.6.1.1]
* ADCY7 (104532959): adenylate cyclase 7 [K08047; EC 4.6.1.1]
* ADCY8 (104528708): adenylate cyclase 8 [K08048; EC 4.6.1.1]
* CGA (104524397): glycoprotein hormones alpha chain [K08522]
* HBEGF (104521296): heparin-binding EGF-like growth factor [K08523]
* 104520299: early growth response protein 1 [K09203]
* 104523616: cytosolic phospholipase A2 epsilon [K16342; EC 3.1.1.4]
* 104523617: cytosolic phospholipase A2 epsilon-like [K16342; EC 3.1.1.4]
* 104526692: LOW QUALITY PROTEIN: protein kinase C beta type [K19662; EC 2.7.11.13]
